One subsystem of Gut microbiome atlas model msp_1304, a genome-scale metabolic model of unclassified RF39 Mollicutes (metagenomic species pangenome msp_1304): 112 reactions.
The model file names no subsystems; reactions are grouped by the subsystem or pathway that their identifiers have in BiGG, VMH, KEGG or MetaCyc, so a group may be only a fragment of its pathway.

1. t_Cl
   Cl- [boundary] <=> Cl- [cytosol]

2. t_Sulfate
   Sulfate [boundary] <=> Sulfate [cytosol]

3. t_Cu2+
   Cu2+ [boundary] <=> Cu2+ [cytosol]

4. t_Mg
   Mg [boundary] <=> Mg [cytosol]

5. t_Ca2+
   Ca2+ [boundary] <=> Ca2+ [cytosol]

6. t_NH3
   NH3 [boundary] <=> NH3 [cytosol]

7. t_H2O
   H2O [boundary] <=> H2O [cytosol]

8. t_Biomass
   Biomass [boundary] <=> Biomass [cytosol]

9. t_D-Lactate
   D-Lactate [boundary] <=> D-Lactate [cytosol]

10. t_Ethanol
   Ethanol [boundary] <=> Ethanol [cytosol]

11. t_Formate
   Formate [boundary] <=> Formate [cytosol]

12. t_L-Lactate
   L-Lactate [boundary] <=> L-Lactate [cytosol]

13. t_Phosphate
   Phosphate [boundary] <=> Phosphate [cytosol]

14. t_Propionate
   Propionate [boundary] <=> Propionate [cytosol]

15. t_O2
   O2 [boundary] <=> O2 [cytosol]

16. t_D-Glucose
   D-Glucose [boundary] <=> D-Glucose [cytosol]

17. t_CO2
   CO2 [boundary] <=> CO2 [cytosol]

18. t_Acetate
   Acetate [boundary] <=> Acetate [cytosol]

19. t_Succinate
   Succinate [boundary] <=> Succinate [cytosol]

20. t_H2S
   H2S [boundary] <=> H2S [cytosol]

21. t_Fe2
   Fe2+ [boundary] <=> Fe2+ [cytosol]

22. t_fe3
   fe3 [boundary] <=> fe3 [cytosol]

23. t_Acetaldehyde
   Acetaldehyde [boundary] <=> Acetaldehyde [cytosol]

24. t_Adenosine
   Adenosine [boundary] <=> Adenosine [cytosol]

25. t_AMP
   AMP [boundary] <=> AMP [cytosol]

26. t_Choline
   Choline [boundary] <=> Choline [cytosol]

27. t_Cytidine
   Cytidine [boundary] <=> Cytidine [cytosol]

28. t_Cytosine
   Cytosine [boundary] <=> Cytosine [cytosol]

29. t_DAlanine
   D-Alanine [boundary] <=> D-Alanine [cytosol]

30. t_Deoxyadenosine
   Deoxyadenosine [boundary] <=> Deoxyadenosine [cytosol]

31. t_Deoxycytidine
   Deoxycytidine [boundary] <=> Deoxycytidine [cytosol]

32. t_Deoxyguanosine
   Deoxyguanosine [boundary] <=> Deoxyguanosine [cytosol]

33. t_Deoxyinosine
   Deoxyinosine [boundary] <=> Deoxyinosine [cytosol]

34. t_Deoxyuridine
   Deoxyuridine [boundary] <=> Deoxyuridine [cytosol]

35. t_DRibose
   D-Ribose [boundary] <=> D-Ribose [cytosol]

36. t_Glycerol
   Glycerol [boundary] <=> Glycerol [cytosol]

37. t_GSH
   GSH [boundary] <=> GSH [cytosol]

38. t_Guanine
   Guanine [boundary] <=> Guanine [cytosol]

39. t_Heme
   Heme [boundary] <=> Heme [cytosol]

40. t_Homocysteine
   Homocysteine [boundary] <=> Homocysteine [cytosol]

41. t_HYXN
   HYXN [boundary] <=> HYXN [cytosol]

42. t_Inosine
   Inosine [boundary] <=> Inosine [cytosol]

43. t_LAlanine
   L-Alanine [boundary] <=> L-Alanine [cytosol]

44. t_LArginine
   L-Arginine [boundary] <=> L-Arginine [cytosol]

45. t_LAsparagine
   L-Asparagine [boundary] <=> L-Asparagine [cytosol]

46. t_LAspartate
   L-Aspartate [boundary] <=> L-Aspartate [cytosol]

47. t_LCysteine
   L-Cysteine [boundary] <=> L-Cysteine [cytosol]

48. t_LGlutamate
   L-Glutamate [boundary] <=> L-Glutamate [cytosol]

49. t_LGlutamine
   L-Glutamine [boundary] <=> L-Glutamine [cytosol]

50. t_LHistidine
   L-Histidine [boundary] <=> L-Histidine [cytosol]

51. t_LInositol
   L-Inositol [boundary] <=> L-Inositol [cytosol]

52. t_LIsoleucine
   L-Isoleucine [boundary] <=> L-Isoleucine [cytosol]

53. t_LLeucine
   L-Leucine [boundary] <=> L-Leucine [cytosol]

54. t_LLysine
   L-Lysine [boundary] <=> L-Lysine [cytosol]

55. t_LMethionine
   L-Methionine [boundary] <=> L-Methionine [cytosol]

56. t_LPhenylalanine
   L-Phenylalanine [boundary] <=> L-Phenylalanine [cytosol]

57. t_LThreonine
   L-Threonine [boundary] <=> L-Threonine [cytosol]

58. t_LTryptophan
   L-Tryptophan [boundary] <=> L-Tryptophan [cytosol]

59. t_LTyrosine
   L-Tyrosine [boundary] <=> L-Tyrosine [cytosol]

60. t_LValine
   L-Valine [boundary] <=> L-Valine [cytosol]

61. t_Maltose
   Maltose [boundary] <=> Maltose [cytosol]

62. t_Niacin
   Niacin [boundary] <=> Niacin [cytosol]

63. t_Ornithine
   Ornithine [boundary] <=> Ornithine [cytosol]

64. t_PPi
   PPi [boundary] <=> PPi [cytosol]

65. t_XAN
   XAN [boundary] <=> XAN [cytosol]

66. t_5Deoxyadenosine
   5'-Deoxyadenosine [boundary] <=> 5'-Deoxyadenosine [cytosol]

67. t_Acetoacetate
   Acetoacetate [boundary] <=> Acetoacetate [cytosol]

68. t_Citrate
   Citrate [boundary] <=> Citrate [cytosol]

69. t_CysGly
   Cys-Gly [boundary] <=> Cys-Gly [cytosol]

70. t_Glycine
   Glycine [boundary] <=> Glycine [cytosol]

71. t_Glycolaldehyde
   Glycolaldehyde [boundary] <=> Glycolaldehyde [cytosol]

72. t_LProline
   L-Proline [boundary] <=> L-Proline [cytosol]

73. t_Methanol
   Methanol [boundary] <=> Methanol [cytosol]

74. t_NAcetylDglucosamine
   N-Acetyl-D-glucosamine [boundary] <=> N-Acetyl-D-glucosamine [cytosol]

75. t_Putrescine
   Putrescine [boundary] <=> Putrescine [cytosol]

76. t_Pyridoxal
   Pyridoxal [boundary] <=> Pyridoxal [cytosol]

77. t_Riboflavin
   Riboflavin [boundary] <=> Riboflavin [cytosol]

78. t_Spermidine
   Spermidine [boundary] <=> Spermidine [cytosol]

79. t_Sucrose
   Sucrose [boundary] <=> Sucrose [cytosol]

80. t_Thiamin
   Thiamin [boundary] <=> Thiamin [cytosol]

81. t_Thymidine
   Thymidine [boundary] <=> Thymidine [cytosol]

82. t_Thyminose
   Thyminose [boundary] <=> Thyminose [cytosol]

83. t_Uracil
   Uracil [boundary] <=> Uracil [cytosol]

84. t_Uridine
   Uridine [boundary] <=> Uridine [cytosol]

85. t_Mn2+
   Mn2+ [boundary] <=> Mn2+ [cytosol]

86. t_Fumarate
   Fumarate [boundary] <=> Fumarate [cytosol]

87. t_Oxidized glutathione
   Oxidized glutathione [boundary] <=> Oxidized glutathione [cytosol]

88. t_Adenine
   Adenine [boundary] <=> Adenine [cytosol]

89. t_Nicotinamide
   Nicotinamide [boundary] <=> Nicotinamide [cytosol]

90. t_Co2+
   Co2+ [boundary] <=> Co2+ [cytosol]

91. t_D-Glutamate
   D-Glutamate [boundary] <=> D-Glutamate [cytosol]

92. t_Chorismate
   Chorismate [boundary] <=> Chorismate [cytosol]

93. t_Folate
   Folate [boundary] <=> Folate [cytosol]

94. t_Siroheme
   Siroheme [boundary] <=> Siroheme [cytosol]

95. t_2-Oxobutyrate
   2-Oxobutyrate [boundary] <=> 2-Oxobutyrate [cytosol]

96. t_Neu5Ac
   Neu5Ac [boundary] <=> Neu5Ac [cytosol]

97. t_Glycerol-3-phosphate
   Glycerol-3-phosphate [boundary] <=> Glycerol-3-phosphate [cytosol]

98. t_H+
   H+ [boundary] <=> H+ [cytosol]

99. t_Nicotinamide ribonucleotide
   Nicotinamide ribonucleotide [boundary] <=> Nicotinamide ribonucleotide [cytosol]

100. t_PAN
   PAN [boundary] <=> PAN [cytosol]

101. t_Pyridoxal phosphate
   Pyridoxal phosphate [boundary] <=> Pyridoxal phosphate [cytosol]

102. t_Zn2+
   Zn2+ [boundary] <=> Zn2+ [cytosol]

103. t_1,2-Diacyl-sn-glycerol dioctadecanoyl
   1,2-Diacyl-sn-glycerol dioctadecanoyl [boundary] <=> 1,2-Diacyl-sn-glycerol dioctadecanoyl [cytosol]

104. t_meso-2,6-Diaminopimelate
   meso-2,6-Diaminopimelate [boundary] <=> meso-2,6-Diaminopimelate [cytosol]

105. t_L-Serine
   L-Serine [boundary] <=> L-Serine [cytosol]

106. t_D-Fructose
   D-Fructose [boundary] <=> D-Fructose [cytosol]

107. t_L-Fucose
   L-Fucose [boundary] <=> L-Fucose [cytosol]

108. t_Starch
   Starch [boundary] <=> Starch [cytosol]

109. t_octanoate
   octanoate [boundary] <=> octanoate [cytosol]

110. t_Isovaleric_acid
   Isovaleric acid [boundary] <=> Isovaleric acid [cytosol]

111. t_H2O2
   H2O2 [boundary] <=> H2O2 [cytosol]

112. t_Sulfite
   Sulfite [boundary] <=> Sulfite [cytosol]

Subsystem: Transport